Predicted complex IFNA16-IFNA2-IFNA4-IFNA6 and others
Organism: Homo sapiens
Complex Portal accession: CPX-21667

Components:
IFNA2 (Interferon alpha-2, UniProt P01563)
IFNA7 (Interferon alpha-7, UniProt P01567)
IFNA6 (Interferon alpha-6, UniProt P05013)
IFNA4 (Interferon alpha-4, UniProt P05014)
IFNA16 (Interferon alpha-16, UniProt P05015)
ISG15 (Ubiquitin-like protein ISG15, UniProt P05161)
UBA7 (Ubiquitin-like modifier-activating enzyme 7, UniProt P41226)
UBR3 (E3 ubiquitin-protein ligase UBR3, UniProt Q6ZT12)

hu.MAP: huMAP3_09647.1
Evidence: machine learning method evidence used in automatic assertion (ECO:0008004)